Organism: Sphingorhabdus lacus. Proteins placed by automatic annotation (unreviewed entries).

Sub-pathway: thiamine phosphate from 4-amino-2-methyl-5-diphosphomethylpyrimidine and 4-methyl-5-(2-phosphoethyl)-thiazole
Step 1 of 1: thiamine phosphate synthase (EC 2.5.1.3). Genes: thiE (EUU25_04375, A0A6I6L6N3)
  2-(2-carboxy-4-methylthiazol-5-yl)ethyl phosphate + 4-amino-2-methyl-5-(diphosphooxymethyl)pyrimidine + 2 H(+) = thiamine phosphate + CO2 + diphosphate [RHEA:47848]
  2-[(2R,5Z)-2-carboxy-4-methylthiazol-5(2H)-ylidene]ethyl phosphate + 4-amino-2-methyl-5-(diphosphooxymethyl)pyrimidine + 2 H(+) = thiamine phosphate + CO2 + diphosphate [RHEA:47844]
  4-methyl-5-(2-phosphooxyethyl)-thiazole + 4-amino-2-methyl-5-(diphosphooxymethyl)pyrimidine + H(+) = thiamine phosphate + diphosphate [RHEA:22328]

Sub-pathway: thiamine diphosphate from thiamine phosphate
Step 1 of 1: thiamine-phosphate kinase (EC 2.7.4.16). Genes: thiL (EUU25_03020, A0A6I6L532)
  thiamine phosphate + ATP = thiamine diphosphate + ADP [RHEA:15913]

Not placed at a step:
Member: phosphomethylpyrimidine synthase (EC 4.1.99.17). Genes: thiC (EUU25_08085, A0A6I6L8D6)
  5-amino-1-(5-phospho-beta-D-ribosyl)imidazole + S-adenosyl-L-methionine = 4-amino-2-methyl-5-(phosphooxymethyl)pyrimidine + CO + 5'-deoxyadenosine + formate + L-methionine + 3 H(+) [RHEA:24840]
Member: thiazole synthase (EC 2.8.1.10). Genes: thiS (EUU25_15100, A0A6I6LJP6)
  [ThiS sulfur-carrier protein]-C-terminal-Gly-aminoethanethioate + 2-iminoacetate + 1-deoxy-D-xylulose 5-phosphate = [ThiS sulfur-carrier protein]-C-terminal Gly-Gly + 2-[(2R,5Z)-2-carboxy-4-methylthiazol-5(2H)-ylidene]ethyl phosphate + 2 H2O + H(+) [RHEA:26297]
Other members. Genes: thiD (EUU25_04585, A0A6I6L2S7)

Pathway: thiamine diphosphate biosynthesis (cofactor biosynthesis) in Sphingorhabdus lacus.
